Organism: Oryza brachyantha
Source: MapMan bin assignment (PLAZA 5.0)

Genes assigned to this bin (11):
LOC102702953 LOC102705381 LOC102708214 LOC102710478 LOC102717062 LOC102719633 OB02G35150 OB03G39940 OB04G31020 OB06G11200 OB06G16090

MapMan bin: RNA biosynthesis > transcriptional regulation > GRF-GIF transcription factor complex > component GRF
Identifier: 15.5.50.1
Parent bin: RNA biosynthesis > transcriptional regulation > GRF-GIF transcription factor complex
